Formaldehyde assimilation via RuMP pathway in Propionispora hippei DSM 15287

Class: One-carbon metabolism. Proteins placed by automatic annotation (unreviewed entries).

Sub-pathway: D-fructose 6-phosphate from D-ribulose 5-phosphate and formaldehyde
Step 1 of 2: 3-hexulose-6-phosphate synthase (EC 4.1.2.43). Genes: SAMN02745170_00940 (A0A1M6DN15)
  D-ribulose 5-phosphate + formaldehyde = D-arabino-hex-3-ulose 6-phosphate [RHEA:25201]
